TRNA-queuosine biosynthesis in Thermodesulfovibrio aggregans

Class: tRNA modification. Proteins placed by automatic annotation (unreviewed entries).

Member: preQ1 synthase (EC 1.7.1.13). Genes: queF (TAGGR_1184, A0A0U9HLP6)
  7-aminomethyl-7-carbaguanine + 2 NADP(+) = 7-cyano-7-carbaguanine + 2 NADPH + 3 H(+) [RHEA:13409]
Member: tRNA-guanosine(34) preQ1 transglycosylase (EC 2.4.2.29). Genes: tgt (TAGGR_1637, A0A0U9HN10)
  7-aminomethyl-7-carbaguanine + guanosine(34) in tRNA = 7-aminomethyl-7-carbaguanosine(34) in tRNA + guanine [RHEA:24104]
Member: S-adenosylmethionine:tRNA ribosyltransferase-isomerase (EC 2.4.99.17). Genes: queA (TAGGR_11274, A0A0U9HSH3)
  7-aminomethyl-7-carbaguanosine(34) in tRNA + S-adenosyl-L-methionine = epoxyqueuosine(34) in tRNA + adenine + L-methionine + 2 H(+) [RHEA:32155]
Member: epoxyqueuosine reductase (EC 1.17.99.6). Genes: queH (TAGGR_11271, A0A0U9HX02)
  epoxyqueuosine(34) in tRNA + AH2 = queuosine(34) in tRNA + A + H2O [RHEA:32159]
